Organism: Corynebacterium aquilae DSM 44791. Proteins placed by automatic annotation (unreviewed entries).

Member: tRNA-guanosine(34) preQ1 transglycosylase (EC 2.4.2.29). Genes: tgt (CAQU_00595, A0A1L7CDB4)
  7-aminomethyl-7-carbaguanine + guanosine(34) in tRNA = 7-aminomethyl-7-carbaguanosine(34) in tRNA + guanine [RHEA:24104]

Pathway: tRNA-queuosine biosynthesis (trna modification) in Corynebacterium aquilae DSM 44791.
